Target: Adgre1
Organism: Mus musculus (translated from human by orthology)
Evidence: text mining, prediction, high-throughput screens or automatic expansion of pathway diagrams; not curated as such by hand
Identifier: Q61549
Protein name: Adhesion G protein-coupled receptor E1

Text-mined or predicted regulation:
- Maf (Transcription factor Maf) induces transcription of Adgre1 [ExTRI; PMID 19539733]
- Transcription factors without a cited paper, each regulates transcription of Adgre1: Cebpb, Ep300, Gtf2b, Max, Rfx5, Stat1, Tfap2c [ENCODE-distal]; Ctcf, Fos [PAZAR, DoRothEA confidence D]; E2f1 [RegNetwork, TRED, DoRothEA confidence D]; Ets1 [HOCOMOCO, PAZAR, DoRothEA confidence C]; Lyl1 [ReMap, DoRothEA confidence D]; Spi1 [ARACNe-GTEx, PAZAR, DoRothEA confidence D]